Carbon fixation in photosynthetic organisms - Borreliella afzelii Tom3107
KEGG pathway baft00710
Organism: Borreliella afzelii Tom3107 (Prokaryotes > Bacteria > Spirochaetota > Borreliella)
Genes are placed on KEGG's reference pathway by orthology. The organism may not use every step.
Class: Metabolism > Energy metabolism

Reactions:
  3-Phospho-D-glycerate => 3-Phospho-D-glyceroyl phosphate. ATP + 3-Phospho-D-glycerate <=> ADP + 3-Phospho-D-glyceroyl phosphate (R01512, EC 2.7.2.3). Catalysed by phosphoglycerate kinase: pgk (P612_00275).
  3-Phospho-D-glyceroyl phosphate => D-Glyceraldehyde 3-phosphate. D-Glyceraldehyde 3-phosphate + Orthophosphate + NAD+ <=> 3-Phospho-D-glyceroyl phosphate + NADH + H+ (R01061, EC 1.2.1.12). Catalysed by glyceraldehyde 3-phosphate dehydrogenase (phosphorylating): P612_00280.
  D-Glyceraldehyde 3-phosphate <=> Glycerone phosphate (R01015, EC 5.3.1.1). Catalysed by triosephosphate isomerase (TIM): tpiA (P612_00270).
  D-Glyceraldehyde 3-phosphate + Glycerone phosphate => D-Fructose 1,6-bisphosphate. D-Fructose 1,6-bisphosphate <=> Glycerone phosphate + D-Glyceraldehyde 3-phosphate (R01068, EC 4.1.2.13). Catalysed by fructose-bisphosphate aldolase, class II: P612_02255.
  D-Erythrose 4-phosphate + Glycerone phosphate => Sedoheptulose 1,7-bisphosphate. Sedoheptulose 1,7-bisphosphate <=> Glycerone phosphate + D-Erythrose 4-phosphate (R01829, EC 4.1.2.13). Catalysed by fructose-bisphosphate aldolase, class II: P612_02255.
  D-Ribose 5-phosphate <=> D-Ribulose 5-phosphate (R01056, EC 5.3.1.6). Catalysed by ribose 5-phosphate isomerase A: P612_03400.

Compounds on the reference map, across all species:
H2O; CO2; Pyruvate; Oxaloacetate; L-Alanine; L-Aspartate; Phosphoenolpyruvate; D-Fructose 6-phosphate; Glycerone phosphate; D-Ribose 5-phosphate; D-Glyceraldehyde 3-phosphate; (S)-Malate; 3-Phospho-D-glycerate; D-Ribulose 5-phosphate; D-Xylulose 5-phosphate; 3-Phospho-D-glyceroyl phosphate; D-Erythrose 4-phosphate; D-Fructose 1,6-bisphosphate; Sedoheptulose 1,7-bisphosphate; D-Ribulose 1,5-bisphosphate; Sedoheptulose 7-phosphate

Related pathways:
  Glycolysis / Gluconeogenesis; Glyoxylate and dicarboxylate metabolism; Other carbon fixation pathways
